One subsystem of Gut microbiome atlas model msp_0778, a genome-scale metabolic model of unclassified Faecalibacterium (metagenomic species pangenome msp_0778): 8 reactions.
The model file names no subsystems; reactions are grouped by the subsystem or pathway that their identifiers have in BiGG, VMH, KEGG or MetaCyc, so a group may be only a fragment of its pathway.

1. UDP-N-acetylmuramoyl-L-alanyl-D-glutamyl-L-lysine:alanyl-D-alanine, EC 6.3.2.10
   ATP + Ala-Ala + UDP-N-acetylmuramoyl-L-alanyl-D-glutamyl-L-lysine => ADP + Phosphate + H+ + UDP-N-acetylmuramoyl-L-alanyl-D-glutamyl-L-lysyl-D-alanyl-D-alanine  (cytosol)

2. UDP-N-acetylmuramoyl-L-alanyl-D-glutamyl-L-lysine:alanyl-D-alanine, EC 6.3.2.10
   ATP + Ala-Ala + UDP-N-acetylmuramoyl-L-alanyl-gamma-D-glutamyl-L-lysine => ADP + Phosphate + H+ + UDPMurAc(oyl-L-Ala-D-gamma-Glu-L-Lys-D-Ala-D-Ala)  (cytosol)

3. UDPMurAc(oyl-L-Ala-D-gamma-Glu-L-Lys-D-Ala-D-Ala):undecaprenyl-, EC 2.7.8.13
   Undecaprenylphosphate + UDPMurAc(oyl-L-Ala-D-gamma-Glu-L-Lys-D-Ala-D-Ala) <=> UMP + MurAc(oyl-L-Ala-D-gamma-Glu-L-Lys-D-Ala-D-Ala)-diphospho- undecaprenol  (cytosol)

4. UDPMurAc(oyl-L-Ala-D-gamma-Glu-L-Lys-D-Ala-D-Ala):undecaprenyl-, EC 2.7.8.13
   Undecaprenylphosphate + UDP-N-acetylmuramoyl-L-alanyl-D-glutamyl-6-carboxy-L-lysyl-D-alanyl- D-alanine <=> UMP + Undecaprenyl-diphospho-N-acetylmuramoyl-L-alanyl-D-glutamyl-meso-2-6-diaminopimeloyl-D-alanyl-D-alanine  (cytosol)

5. UDP-N-acetylglucosamine-N-acetylmuramyl-(pentapeptide)pyrophosphoryl-undecaprenol N-acetylglucosamine transferase, EC 2.4.1.227
   UDP-N-acetylglucosamine + Undecaprenyl-diphospho-N-acetylmuramoyl-L-alanyl-D-glutamyl-meso-2-6-diaminopimeloyl-D-alanyl-D-alanine <=> UDP + Undecaprenyl-diphospho-N-acetylmuramoyl--N-acetylglucosamine-L-ala-D-glu-meso-2-6-diaminopimeloyl-D-ala-D-ala  (cytosol)

6. UDP-N-acetylglucosamine-N-acetylmuramyl-(pentapeptide)pyrophosphoryl-undecaprenol N-acetylglucosamine transferase, EC 2.4.1.227
   UDP-N-acetylglucosamine + MurAc(oyl-L-Ala-D-gamma-Glu-L-Lys-D-Ala-D-Ala)-diphospho- undecaprenol <=> UDP + Undecaprenyl-diphospho-N-acetylmuramoyl-(N-acetylglucosamine)-L-alanyl-gamma-D-glutamyl-L-lysyl-D-alanyl-D-alanine  (cytosol)

7. Undecaprenyl-diphospho-N-acetylmuramoyl-(N-acetylglucosamine)-, EC 6.3.1.2
   ATP + NH3 + Undecaprenyl-diphospho-N-acetylmuramoyl-(N-acetylglucosamine)-L-alanyl-gamma-D-glutamyl-L-lysyl-D-alanyl-D-alanine => ADP + Phosphate + H+ + Undecaprenyl-diphospho-N-acetylmuramoyl-(N-acetylglucosamine)-L-alanyl-D-isoglutaminyl-L-lysyl-D-alanyl-D-alanine  (cytosol)

8. Undecaprenyl-diphosphate phosphohydrolase, EC 3.6.1.27
   H2O + Bactoprenyl diphosphate => Phosphate + H+ + Undecaprenylphosphate  (cytosol)

Subsystem: Peptidoglycan biosynthesis